A KEGG organism pathway
Organism: Streptomyces spectabilis (Prokaryotes > Bacteria > Actinomycetota > Streptomyces)
Genes are placed on KEGG's reference pathway by orthology. The organism may not use every step.

## Reactions
Acetyl-CoA => Malonyl-CoA. ATP + Acetyl-CoA + HCO3- <=> ADP + Orthophosphate + Malonyl-CoA (R00742, EC 6.4.1.2). Catalysed by acetyl-CoA/propionyl-CoA/long-chain acyl-CoA carboxylase, biotin carboxylase, biotin carboxyl carrier protein: CP982_26445.
Malonyl-CoA + Acyl-carrier protein => Malonyl-[acyl-carrier protein]. Malonyl-CoA + Acyl-carrier protein <=> CoA + Malonyl-[acyl-carrier protein] (R01626, EC 2.3.1.39). Catalysed by [acyl-carrier-protein] S-malonyltransferase: fabD (CP982_00990), CP982_14000, CP982_14250, CP982_35020.
Long-chain trans-2-enoyl-[acyl-carrier protein] => Long-chain acyl-[acyl-carrier protein]. Long-chain acyl-[acyl-carrier protein] + NAD+ <=> Long-chain trans-2-enoyl-[acyl-carrier protein] + NADH + H+ (R13261, EC 1.3.1.118). Catalysed by meromycolic acid enoyl-[acyl-carrier protein] reductase: fabI (CP982_02960), fabI (CP982_10720).
Very-long-chain trans-2-enoyl-[acyl-carrier protein] => Very-long-chain acyl-[acyl-carrier protein]. Very-long-chain acyl-[acyl-carrier protein] + NAD+ <=> Very-long-chain trans-2-enoyl-[acyl-carrier protein] + NADH + H+ (R13265, EC 1.3.1.118). Catalysed by meromycolic acid enoyl-[acyl-carrier protein] reductase: fabI.
Ultra-long-chain mono-unsaturated trans-2-enoyl-[acyl-carrier protein] => Ultra-long-chain mono-unsaturated acyl-[acyl-carrier protein]. Ultra-long-chain mono-unsaturated acyl-[acyl-carrier protein] + NAD+ <=> Ultra-long-chain mono-unsaturated trans-2-enoyl-[acyl-carrier protein] + NADH + H+ (R13269, EC 1.3.1.118). Catalysed by meromycolic acid enoyl-[acyl-carrier protein] reductase: fabI.
Ultra-long-chain di-unsaturated trans-2-enoyl-[acyl-carrier protein] => Ultra-long-chain di-unsaturated acyl-[acyl-carrier protein]. Ultra-long-chain di-unsaturated acyl-[acyl-carrier protein] + NAD+ <=> Ultra-long-chain di-unsaturated trans-2-enoyl-[acyl-carrier protein] + NADH + H+ (R13273, EC 1.3.1.118). Catalysed by meromycolic acid enoyl-[acyl-carrier protein] reductase: fabI.
Very-long-chain acyl-CoA => Very-long-chain alpha-carboxyacyl-CoA. ATP + Very-long-chain acyl-CoA + HCO3- <=> ADP + Orthophosphate + Very-long-chain alpha-carboxyacyl-CoA (R13256, EC 6.4.1.-). Catalysed by acetyl-CoA/propionyl-CoA/long-chain acyl-CoA carboxylase, biotin carboxylase, biotin carboxyl carrier protein: CP982_26445; propionyl-CoA/long-chain acyl-CoA carboxylase carboxyl transferase subunit: CP982_26470; acyl-CoA carboxylase epsilon subunit: CP982_26465.
Apo-[acyl-carrier protein] => Acyl-carrier protein. CoA + Apo-[acyl-carrier protein] <=> Adenosine 3',5'-bisphosphate + Acyl-carrier protein (R01625, EC 2.7.8.7). Catalysed by holo-[acyl-carrier protein] synthase: CP982_25405; enterobactin synthetase component D / holo-[acyl-carrier protein] synthase: CP982_06965.

## Other genes on the map
/: holo-[acyl-carrier protein] synthase [EC:6.3.2.14 2.7.8.7]
CP982_00970: acyl carrier protein [K02078]
CP982_05300: acyl carrier protein [K02078]
CP982_05335: acyl carrier protein [K02078]
CP982_06935: hypothetical protein [K02078]
CP982_14010: acyl carrier protein [K02078]
CP982_33930: acyl-ACP desaturase [K03921; EC 1.14.19.2, 1.14.19.11, 1.14.19.26]

The pathway described above: Mycolic acid biosynthesis - Streptomyces spectabilis
KEGG pathway sspb00074
Class: Metabolism > Lipid metabolism

Mycolic acids are alpha-alkyl, beta-hydroxy long-chain fatty acids, which are essential components of the cell walls of mycobacteria and related bacteria such as Nocardia and Rhodococcus. The structures of mycolic acids are composed of a meromycolic chain and an alpha-branch. Functional groups and carbon chain lengths vary depending on the genus, species and strain levels of bacteria. Corynebacteria also synthesize mycolic acids, called corynomycolic acids, which are shorter and less modified than mycobacterial mycolic acids. In mycobacteria, the biosynthetic pathway starts with de novo synthesis and elongation of fatty acids by FAS I and FAS II, respectively. FAS II products undergo further elongation, desaturation and modification to produce meromycolic acids, while carboxylation of very-long-chain acyl-CoA further elongated by FAS I yields carboxyacyl-CoA (alpha-branch). Mycolic beta-ketoester formed by condensation of the activated meromycolic chain and the carboxylated acyl chain, upon reduction, leads to the mature mycolate, TMM (trehalose monomycolate). Mycolyltransferase (Ag85) then catalyzes the transfer of a mycolate from TMM to the cell wall arabinogalactan and to other TMMs to form mAGP and TDM (trehalose dimycolate), respectively.
